A KEGG organism pathway
Organism: Alteromonas sp. Mac2 (Prokaryotes > Bacteria > other Gammaproteobacteria > Alteromonas)
The steps and any description are KEGG's general ones. This genome's genes are matched to them by orthology.

Reactions
O-1-Alk-1-enyl-2-acyl-sn-glycero-3-phosphoethanolamine => 1-(1-Alkenyl)-sn-glycero-3-phosphoethanolamine. O-1-Alk-1-enyl-2-acyl-sn-glycero-3-phosphoethanolamine + H2O <=> 1-(1-Alkenyl)-sn-glycero-3-phosphoethanolamine + Carboxylate (R07379, EC 3.1.1.4). Catalysed by phospholipase A1/A2: AV940_13185; TAG lipase / steryl ester hydrolase / phospholipase A2 / LPA acyltransferase: AV940_12325.
O-1-Alk-1-enyl-2-acyl-sn-glycero-3-phosphoethanolamine => 2-Acyl-1-(1-alkenyl)-sn-glycero-3-phosphate. O-1-Alk-1-enyl-2-acyl-sn-glycero-3-phosphoethanolamine + H2O <=> 2-Acyl-1-(1-alkenyl)-sn-glycero-3-phosphate + Ethanolamine (R07385, EC 3.1.4.4). Catalysed by phospholipase D1/2: AV940_16445.
1-Radyl-2-acyl-sn-glycero-3-phosphocholine => 1-Organyl-2-lyso-sn-glycero-3-phosphocholine. 1-Radyl-2-acyl-sn-glycero-3-phosphocholine + H2O <=> 1-Organyl-2-lyso-sn-glycero-3-phosphocholine + Carboxylate (R07387, EC 3.1.1.4). Catalysed by phospholipase A1/A2: AV940_13185; TAG lipase / steryl ester hydrolase / phospholipase A2 / LPA acyltransferase: AV940_12325.

The pathway described above: Ether lipid metabolism - Alteromonas sp. Mac2
KEGG pathway alz00565
Class: Metabolism > Lipid metabolism
